D-Glutamine and D-glutamate metabolism in Enterobacter chuandaensis
Subsystem of 2339233.3 (emmamglass/ProbioticsAndWomensHealth), a genome-scale metabolic model of Enterobacter chuandaensis. It holds 4 reactions and 7 genes.
The model file names no subsystems; reactions are grouped by the subsystem or pathway that their identifiers have in BiGG, VMH, KEGG or MetaCyc, so a group may be only a fragment of its pathway.
Identifiers like hht:F506_08165 are KEGG genes, often of other species, which seem to stand in for this genome's matching genes.

reaction | equation | compartment | EC | gene rule | PMID
rxn01153_c: D-Glutamine amidohydrolase | D-Glutamine + H2O → NH3 + D-Glutamate | cytosol | 3.5.1.2, 3.5.1.35, 3.5.1.38 | hht:F506_08165 or fto:X557_09730 or echg:FY206_12420 | -
rxn02008_c: UDP-N-acetylmuramoyl-L-alanine:D-glutamate ligase(ADP-forming) | UDP-N-acetylmuramoyl-L-alanine + D-Glutamate + ATP → UDP-N-acetylmuramoyl-L-alanyl-D-glutamate + ADP + Phosphate + H+ | cytosol | 6.3.2.9 | ebg:FAI37_02985 | -
rxn00193_c: Glutamate Racemase | L-Glutamate ⇌ D-Glutamate | cytosol | 5.1.1.3 | ebg:FAI37_07435 | -
rxn02286_c: UDP-N-acetylmuramate:L-alanine ligase (ADP-forming) | UDP-MurNAc + ATP + L-Alanine → ADP + Phosphate + H+ + UDP-N-acetylmuramoyl-L-alanine | cytosol | 6.3.2.8 | ebg:FAI37_02970 or pbf:CFX0092_A0866 | -

Genes: ebg:FAI37_02985, hht:F506_08165, fto:X557_09730, echg:FY206_12420, ebg:FAI37_07435, ebg:FAI37_02970, pbf:CFX0092_A0866